Organism: Mycobacterium asiaticum. Proteins placed by automatic annotation (unreviewed entries).

Sub-pathway: IMP from hypoxanthine
Step 1 of 1: hypoxanthine phosphoribosyltransferase (EC 2.4.2.8). Genes: A5636_10685 (A0A1A3MTA5)
  GMP + diphosphate = guanine + 5-phospho-alpha-D-ribose 1-diphosphate [RHEA:25424]
  IMP + diphosphate = hypoxanthine + 5-phospho-alpha-D-ribose 1-diphosphate [RHEA:17973]

Pathway: IMP biosynthesis via salvage pathway (purine metabolism) in Mycobacterium asiaticum.
